Organism: Homo sapiens
Evidence: text mining, prediction, high-throughput screens or automatic expansion of pathway diagrams; not curated as such by hand

Text-mined or predicted regulation:
1. Signalling regulators without a cited paper, each acts on [this gene product]: JAK2 [Li2012]
2. NCOR2 (Nuclear receptor corepressor 2) induces transcription of [this gene product] [ExTRI; PMID 20568894, 22695118]
3. ELF3 (ETS-related transcription factor Elf-3) induces transcription of [this gene product] [ExTRI; PMID 10506207]
4. ELF5 (ETS-related transcription factor Elf-5) induces transcription of [this gene product] [ExTRI; PMID 10506207]
5. ESR1 (Estrogen receptor) induces transcription of [this gene product] [ExTRI; PMID 18092350]
6. FOXN1 (Forkhead box protein N1) induces transcription of [this gene product] [ExTRI; PMID 12111703]
7. HOXB13 (Homeobox protein Hox-B13) induces transcription of [this gene product] [ExTRI; PMID 15604291]
8. ID1 (DNA-binding protein inhibitor ID-1) induces transcription of [this gene product] [ExTRI; PMID 14688027]
9. MYC (Myc proto-oncogene protein) induces transcription of [this gene product] [ExTRI; PMID 21541973]
10. NCOA1 (Nuclear receptor coactivator 1) induces transcription of [this gene product] [ExTRI; PMID 15923603]
11. NCOR1 (Nuclear receptor corepressor 1) induces transcription of [this gene product] [ExTRI; PMID 20568894]
12. NONO (Non-POU domain-containing octamer-binding protein) induces transcription of [this gene product] [ExTRI; PMID 12672026]
13. NR2C1 (Nuclear receptor subfamily 2 group C member 1) induces transcription of [this gene product] [ExTRI; PMID 12949936]
14. PAX6 (Paired box protein Pax-6) induces transcription of [this gene product] [ExTRI; PMID 19790232]
15. PURA (Transcriptional activator protein Pur-alpha) induces transcription of [this gene product] [ExTRI; PMID 19267365]
16. SMARCA1 (SWI/SNF-related matrix-associated actin-dependent regulator of chromatin subfamily A member 1) induces transcription of [this gene product] [ExTRI; PMID 12775722]
17. SMARCC1 (SWI/SNF complex subunit SMARCC1) induces transcription of [this gene product] [ExTRI; PMID 15923603]
18. SP2 (Transcription factor Sp2) induces transcription of [this gene product] [ExTRI; PMID 14726517]
19. SRY (Sex-determining region Y protein) induces transcription of [this gene product] [ExTRI; PMID 11585838]
20. TBP (TATA-box-binding protein) induces transcription of [this gene product] [ExTRI; PMID 19325002]
21. TFAP2A (Transcription factor AP-2-alpha) induces transcription of [this gene product] [ExTRI; PMID 9154804]
22. VDR (Vitamin D3 receptor) induces transcription of [this gene product] [ExTRI; PMID 16508948]
23. Transcription factors without a cited paper, each regulates transcription of [this gene product]: CTCF, GATA3, TFAP2C [PAZAR, DoRothEA confidence D]; E2F1, E2F4 [RegNetwork, TRED, DoRothEA confidence D]; ERG, MYCN [IntAct, DoRothEA confidence D]

Target: KLK3
Identifier: P07288
Protein name: Prostate-specific antigen